A KEGG organism pathway
Organism: Aliisedimentitalea scapharcae (Prokaryotes > Bacteria > Alphaproteobacteria > Aliisedimentitalea)
Derived from the reference map by orthology, which does not show that the pathway is active here.

Reaction sequence 1 (genes listed for only part of it)
(1) Phenylacetic acid => Phenylacetyl-CoA. ATP + Phenylacetic acid + CoA <=> AMP + Diphosphate + Phenylacetyl-CoA (R02539, EC 6.2.1.30). Catalysed by phenylacetate-CoA ligase: paaF (QEZ52_02405), QEZ52_20820.
(2) Phenylacetyl-CoA => 2-(1,2-Epoxy-1,2-dihydrophenyl)acetyl-CoA. Phenylacetyl-CoA + Oxygen + NADPH + H+ <=> 2-(1,2-Epoxy-1,2-dihydrophenyl)acetyl-CoA + H2O + NADP+ (R09838, EC 1.14.13.149). Catalysed by ring-1,2-phenylacetyl-CoA epoxidase subunit PaaA: paaA (QEZ52_02455); ring-1,2-phenylacetyl-CoA epoxidase subunit PaaB: paaB (QEZ52_02450); ring-1,2-phenylacetyl-CoA epoxidase subunit PaaC: paaC (QEZ52_02445); ring-1,2-phenylacetyl-CoA epoxidase subunit PaaD: paaJ (QEZ52_02440); ring-1,2-phenylacetyl-CoA epoxidase subunit PaaE: QEZ52_02435, QEZ52_12210.
(3) 2-(1,2-Epoxy-1,2-dihydrophenyl)acetyl-CoA <=> 2-Oxepin-2(3H)-ylideneacetyl-CoA (R09837, EC 5.3.3.18). Catalysed by 2-(1,2-epoxy-1,2-dihydrophenyl)acetyl-CoA isomerase: paaG (QEZ52_02395), QEZ52_10070.
(4) 2-Oxepin-2(3H)-ylideneacetyl-CoA => 3-Oxo-5,6-dehydrosuberyl-CoA semialdehyde. 2-Oxepin-2(3H)-ylideneacetyl-CoA + H2O <=> 3-Oxo-5,6-dehydrosuberyl-CoA semialdehyde (R09836, EC 3.3.2.12). Catalysed by oxepin-CoA hydrolase / 3-oxo-5,6-dehydrosuberyl-CoA semialdehyde dehydrogenase: paaZ (QEZ52_02390).
(5) 3-Oxo-5,6-dehydrosuberyl-CoA semialdehyde => 3-Oxo-5,6-dehydrosuberyl-CoA. 3-Oxo-5,6-dehydrosuberyl-CoA semialdehyde + NADP+ + H2O <=> 3-Oxo-5,6-dehydrosuberyl-CoA + NADPH + H+ (R09820, EC 1.2.1.91). Catalysed by oxepin-CoA hydrolase / 3-oxo-5,6-dehydrosuberyl-CoA semialdehyde dehydrogenase: paaZ.
(6) 3-Oxo-5,6-dehydrosuberyl-CoA => 5-Carboxy-2-pentenoyl-CoA. 3-Oxo-5,6-dehydrosuberyl-CoA + CoA <=> 5-Carboxy-2-pentenoyl-CoA + Acetyl-CoA (R09839, EC 2.3.1.223). Catalysed by 2-(1,2-epoxy-1,2-dihydrophenyl)acetyl-CoA isomerase: paaG, QEZ52_10070.
(7) 5-Carboxy-2-pentenoyl-CoA => (3S)-3-Hydroxyadipyl-CoA. Reaction R06942. No gene is listed for this step.
(8) (3S)-3-Hydroxyadipyl-CoA => 3-Oxoadipyl-CoA. (3S)-3-Hydroxyadipyl-CoA + NAD+ <=> 3-Oxoadipyl-CoA + NADH + H+ (R06941, EC 1.1.1.157). Catalysed by 3-hydroxybutyryl-CoA dehydrogenase: QEZ52_03520.
(9) 3-Oxoadipyl-CoA => Succinyl-CoA. Reaction R00829. No gene is listed for this step.

Further reactions
  trans-Cinnamate => cis-3-(3-Carboxyethenyl)-3,5-cyclohexadiene-1,2-diol. trans-Cinnamate + Oxygen + NADH + H+ <=> cis-3-(3-Carboxyethenyl)-3,5-cyclohexadiene-1,2-diol + NAD+ (R06783, EC 1.14.12.19). Catalysed by 3-phenylpropionate/trans-cinnamate dioxygenase ferredoxin reductase component: QEZ52_18065; 3-phenylpropionate/trans-cinnamate dioxygenase ferredoxin component: QEZ52_22275.
  trans-3-Hydroxycinnamate => trans-2,3-Dihydroxycinnamate. trans-3-Hydroxycinnamate + Oxygen + NADH + H+ <=> trans-2,3-Dihydroxycinnamate + H2O + NAD+ (R06787, EC 1.14.13.127). Catalysed by 3-(3-hydroxy-phenyl)propionate hydroxylase: QEZ52_03065.
  3-(3-Hydroxyphenyl)propanoic acid => 3-(2,3-Dihydroxyphenyl)propanoate. 3-(3-Hydroxyphenyl)propanoic acid + Oxygen + NADH + H+ <=> 3-(2,3-Dihydroxyphenyl)propanoate + H2O + NAD+ (R06786, EC 1.14.13.127). Catalysed by 3-(3-hydroxy-phenyl)propionate hydroxylase: QEZ52_03065.
  Phenylpropanoate => cis-3-(Carboxy-ethyl)-3,5-cyclo-hexadiene-1,2-diol. Phenylpropanoate + Oxygen + NADH + H+ <=> cis-3-(Carboxy-ethyl)-3,5-cyclo-hexadiene-1,2-diol + NAD+ (R06782, EC 1.14.12.19). Catalysed by 3-phenylpropionate/trans-cinnamate dioxygenase ferredoxin reductase component: QEZ52_18065; 3-phenylpropionate/trans-cinnamate dioxygenase ferredoxin component: QEZ52_22275.
  Phenylacetyl-CoA => Phenylacetic acid. Phenylacetyl-CoA + H2O <=> Phenylacetic acid + CoA (R09840, EC 3.1.2.-). Catalysed by acyl-CoA thioesterase: paaI (QEZ52_02400).
  Phenyllactate <=> Phenylpyruvate. Phenyllactate + NAD+ <=> Phenylpyruvate + NADH + H+ (R01370, EC 1.1.1.237). Catalysed by hydroxycarboxylate dehydrogenase B: QEZ52_05480.
  Phenylpyruvate <=> L-Phenylalanine. L-Phenylalanine + 2-Oxoglutarate <=> Phenylpyruvate + L-Glutamate (R00694, EC 2.6.1.1, 2.6.1.9). Catalysed by aspartate aminotransferase: QEZ52_15790, QEZ52_19740; aspartate aminotransferase: QEZ52_18135; histidinol-phosphate aminotransferase: QEZ52_07230, hisC (QEZ52_08105), QEZ52_13580, QEZ52_16460.
  Phenylpyruvate => 2-Hydroxyphenylacetate. Phenylpyruvate + Oxygen <=> 2-Hydroxyphenylacetate + CO2 (R01372, EC 1.13.11.27). Catalysed by 4-hydroxyphenylpyruvate dioxygenase: hppD (QEZ52_13640).
  D-Phenylalanine <=> Phenylpyruvate. D-Phenylalanine + 2-Oxoglutarate <=> Phenylpyruvate + D-Glutamate (R01582, EC 2.6.1.21). Catalysed by D-alanine transaminase: QEZ52_04670.
  2-Phenylacetamide => Phenylacetic acid. 2-Phenylacetamide + H2O <=> Phenylacetic acid + Ammonia (R02540, EC 3.5.1.4). Catalysed by amidase: QEZ52_03895, QEZ52_11720, QEZ52_13795, QEZ52_15540, QEZ52_17560, QEZ52_19700, QEZ52_21020.
  L-Phenylalanine => 2-Phenylacetamide. L-Phenylalanine + Oxygen <=> 2-Phenylacetamide + CO2 (R00698, EC 1.11.1.21). Catalysed by catalase-peroxidase: katG (QEZ52_21385).
  L-Phenylalanine => Phenethylamine. L-Phenylalanine <=> Phenethylamine + CO2 (R00699, EC 4.1.1.28). Catalysed by aromatic-L-amino-acid/L-tryptophan decarboxylase: QEZ52_01075, QEZ52_15835, QEZ52_19245.
  Phenyllactate <=> Phenylpyruvate. Phenyllactate + NADP+ <=> Phenylpyruvate + NADPH + H+ (R01371, EC 1.1.1.237). Catalysed by hydroxycarboxylate dehydrogenase B: QEZ52_05480.

The pathway described above: Phenylalanine metabolism - Aliisedimentitalea scapharcae
KEGG pathway asca00360
Class: Metabolism > Amino acid metabolism
